Reactions without an EC number in the metabolic network rhea_HUMAN of Homo sapiens (Human) (part 3 of 11)

- ADP + H(+) + 1-octadecanoyl-2-(5Z,8Z,11Z,14Z)-eicosatetraenoyl-sn-glycero-3-phospho-1D-myo-inositol 5-phosphate <=> ATP + 1-octadecanoyl-2-(5Z,8Z,11Z,14Z-eicosatetraenoyl)-sn-glycero-3-phospho-(1D-myo-inositol) [generic compartment 1]. Genes: PIP5K1A or PIP5K1B or PIP5K1C
- ADP + H(+) + 1-octadecanoyl-2-(9Z)-octadecenoyl-sn-glycero-3-phospho-1D-myo-inositol 5-phosphate <=> ATP + 1-octadecanoyl-2-(9Z)-octadecenoyl-sn-glycero-3-phospho-1D-myo-inositol [generic compartment 1]. Genes: PIP5K1A or PIP5K1B or PIP5K1C
- ADP + H(+) + 1-octadecanoyl-2-(9Z,12Z)-octadecadienoyl-sn-glycero-3-phospho-1D-myo-inositol 5-phosphate <=> ATP + 1-octadecanoyl-2-(9Z,12Z)-octadecadienoyl-sn-glycero-3-phospho-1D-myo-inositol [generic compartment 1]. Genes: PIP5K1A or PIP5K1B or PIP5K1C
- ADP + H(+) + 1,2-di(9Z,12Z)-octadecadienoyl-sn-glycero-3-phospho-1D-myo-inositol 5-phosphate <=> ATP + 1,2-di-(9Z,12Z)-octadecadienoyl-sn-glycero-3-phospho-1D-myo-inositol [generic compartment 1]. Genes: PIP5K1A or PIP5K1B or PIP5K1C
- ADP + H(+) + 1-O-hexadecyl-2-(5Z,8Z,11Z,14Z-eicosatetraenoyl)-sn-glycero-3-phosphate <=> ATP + 1-O-hexadecyl-2-(5Z,8Z,11Z,14Z-eicosatetraenoyl)-sn-glycerol [generic compartment 1]. Genes: DGKA or DGKZ
- ADP + H(+) + 1-O-hexadecyl-2-(9Z-octadecenoyl)-sn-glycero-3-phosphate <=> ATP + 1-O-hexadecyl-2-(9Z-octadecenoyl)-sn-glycerol [generic compartment 1]. Genes: DGKA or DGKZ
- (5Z,8Z,11Z,14Z)-eicosatetraenoate + H(+) + 1-hexadecanoyl-sn-glycero-3-phosphoethanolamine <=> 1-hexadecanoyl-2-(5Z,8Z,11Z,14Z-eicosatetraenoyl)-sn-glycero-3-phosphoethanolamine + H2O [generic compartment 1]. Genes: PLAAT1 or PLAAT2 or PLAAT3 or PNPLA8 or PLA2G6 or PLA2G4B or PLA2G4D or PLA2G4F or PLA2G3 or PLA2G5 or PLA2G2A or PLA2G2E or PLA2G2F
- hexadecanoate + H(+) + sn-glycerol 3-phosphocholine <=> 1-hexadecanoyl-sn-glycero-3-phosphocholine + H2O [generic compartment 1]. Genes: CEL or LIPC or PLB1 or LYPLA1 or LYPLA2 or PNPLA6 or PNPLA7 or ASPG or PLA2G15 or PNPLA8 or PLA2G6 or PLA2G4A or PLA2G4B or PLA2G4C or PLA2G4E or PLA2G4F or GDPD3
- (5Z,8Z,11Z,14Z)-eicosatetraenoate + H(+) + 1-octadecanoyl-sn-glycero-3-phosphate <=> 1-octadecanoyl-2-(5Z,8Z,11Z,14Z-eicosatetraenoyl)-sn-glycero-3-phosphate + H2O [generic compartment 1]. Genes: PLA2G4A
- (9Z)-octadecenoate + 1'-[1,2-di-(9Z-octadecenoyl)-sn-glycero-3-phospho]-3'-[1-(9Z-octadecenoyl)-sn-glycero-3-phospho]-glycerol + H(+) <=> 1',3'-bis[1,2-di-(9Z-octadecenoyl)-sn-glycero-3-phospho]-glycerol + H2O [generic compartment 1]. Genes: PLA2G6 or PLA2G5
- (9Z)-octadecenoate + 1',3'-bis-[1-(9Z-octadecenoyl)-sn-glycero-3-phospho]-glycerol + H(+) <=> 1'-[1,2-di-(9Z-octadecenoyl)-sn-glycero-3-phospho]-3'-[1-(9Z-octadecenoyl)-sn-glycero-3-phospho]-glycerol + H2O [generic compartment 1]. Genes: PLA2G6 or PLA2G5
- 1,2,3-tributanoylglycerol + H2O <=> dibutanoylglycerol + butanoate [generic compartment 1]. Genes: LIPC or LIPG or PNLIP or LPL or PNLIPRP2
- H(+) + acetate + 1-O-hexadecyl-sn-glycero-3-phosphocholine <=> 1-O-hexadecyl-2-acetyl-sn-glycero-3-phosphocholine + H2O [generic compartment 1]. Genes: ABHD3 or PAFAH1B2 or PAFAH1B3 or PLA2G10 or PAFAH2 or PLA2G7 or PLA2G6
- 1-hexadecanoyl-sn-glycero-3-phosphocholine + 5-oxopentanoate + H(+) <=> 1-hexadecanoyl-2-(5-oxopentanoyl)-sn-glycero-3-phosphocholine + H2O [generic compartment 1]. Genes: ABHD3 or PLA2G7
- hexadecanoate + H(+) + 2-hexadecanoyl-sn-glycero-3-phosphocholine <=> 1,2-dihexadecanoyl-sn-glycero-3-phosphocholine + H2O [generic compartment 1]. Genes: PLA2G15 or PLAAT1 or PLAAT2 or PLAAT3 or PLAAT4
- (9Z)-octadecenoate + 2-(9Z-octadecenoyl)-sn-glycero-3-phospho-L-serine + H(+) <=> 1,2-di-(9Z)-octadecenoyl-sn-glycero-3-phospho-L-serine + H2O [generic compartment 1]. Genes: PLA1A
- N-[omega-(9R)-hydroperoxy-(10E,12Z)-octadecadienoyloxy]acyl-beta-D-glucosyl-(1<->1)-octadecasphing-4E-enine <=> N-[omega-(9Z,12Z)-octadecadienoyloxy]acyl-beta-D-glucosyl-(1<->1)-octadecasphing-4E-enine + O2 [generic compartment 1]. Genes: ALOX12B
- (9Z)-octadecenoate + H(+) + sn-glycero-3-phospho-L-serine <=> 1-(9Z-octadecenoyl)-sn-glycero-3-phospho-L-serine + H2O [generic compartment 1]. Genes: LIPC or ABHD12 or PLA1A or PNPLA7
- N-[omega-(9R)-hydroperoxy-(10E,12Z)-octadecadienoyloxy]acyl-beta-D-glucosyl-(1<->1)-octadecasphing-4E-enine <=> a N-[omega-(9R,10R)-epoxy-(13R)-hydroxy-(11E)-octadecenoyloxy]acyl-beta-D-glucosyl-(1<->1)-sphing-4E-enine [generic compartment 1]. Genes: ALOXE3
- hexadecanoate + 2-(5Z,8Z,11Z,14Z)-eicosatetraenoyl-sn-glycero-3-phosphocholine + H(+) <=> 1-hexadecanoyl-2-(5Z,8Z,11Z,14Z-eicosatetraenoyl)-sn-glycero-3-phosphocholine + H2O [generic compartment 1]. Genes: PLAAT2 or PLAAT3 or PLAAT4 or PNPLA8 or PLA2G4B or PLA2G4C
- (5Z,8Z,11Z,14Z)-eicosatetraenoate + H(+) + 1-(1Z-hexadecenyl)-sn-glycero-3-phosphocholine <=> 1-O-(1Z)-hexadecenyl-2 (5Z,8Z,11Z,14Z)-eicosatetraenoyl-sn-glycero-3-phosphocholine + H2O [generic compartment 1]. Genes: PNPLA8
- (9Z,12Z)-octadecadienoate + H(+) + glycerol <=> 1-(9Z,12Z-octadecadienoyl)-sn-glycerol + H2O [generic compartment 1]. Genes: ABHD12 or ABHD6 or ABHD16A or MGLL
- H(+) + tetradecanoate + glycerol <=> 1-tetradecanoyl-sn-glycerol + H2O [generic compartment 1]. Genes: ABHD12 or ABHD6 or ABHD16A or MGLL
- a 1-acyl-sn-glycero-3-phosphoethanolamine + (9Z,12Z)-octadecadienoate <=> 1-acyl-2-(9Z,12Z)-octadecadienoyl-sn-glycero-3-phosphoethanolamine + H2O [generic compartment 1]. Genes: PNPLA8
- a 1-acyl-sn-glycero-3-phosphocholine + (9Z,12Z)-octadecadienoate <=> 1-acyl-2-(9Z,12Z)-octadecadienoyl-sn-glycero-3-phosphocholine + H2O [generic compartment 1]. Genes: PNPLA8
- (5Z,8Z,11Z,14Z)-eicosatetraenoate + a 1-acyl-sn-glycero-3-phosphoethanolamine <=> 1-acyl-2-(5Z,8Z,11Z,14Z)-eicosatetraenoyl-sn-glycero-3-phosphoethanolamine + H2O [generic compartment 1]. Genes: PLA2G15 or PNPLA8
- (5Z,8Z,11Z,14Z)-eicosatetraenoate + a 1-acyl-sn-glycero-3-phosphocholine <=> 1-acyl-2-(5Z,8Z,11Z,14Z-eicosatetraenoyl)-sn-glycero-3-phosphocholine + H2O [generic compartment 1]. Genes: PNPLA8
- 1-hexadecanoylglycerone 3-phosphate + hexadecan-1-ol <=> hexadecanoate + 1-O-hexadecylglycerone 3-phosphate + H(+) [generic compartment 1]. Genes: AGPS
- 1-hexadecanoylglycerone 3-phosphate + a long-chain fatty acid <=> hexadecanoate + a 1-acylglycerone 3-phosphate [generic compartment 1]. Genes: AGPS
- (9Z)-octadecenoate + H(+) + sn-glycerol 3-phosphocholine <=> 1-(9Z-octadecenoyl)-sn-glycero-3-phosphocholine + H2O [generic compartment 1]. Genes: PNPLA6 or PNPLA7 or ASPG
- 1-hexadecanoyl-2-(9Z,12Z-octadecadienoyl)-sn-glycero-3-phosphocholine + H2O <=> 1-hexadecanoyl-sn-glycero-3-phosphocholine + (9Z,12Z)-octadecadienoate + H(+) [generic compartment 1]. Genes: PLB1 or PLAAT3 or PNPLA8 or PLA2G6 or PLA2G4A or PLA2G4C or PLA2G4D or PLA2G4F or PLA2G3 or PLA2G2A or PLA2G2D or PLA2G2E or LCAT
- (9Z,12Z)-octadecadienoate + H(+) + 1-hexadecanoyl-sn-glycero-3-phosphoethanolamine <=> 1-hexadecanoyl-2-(9Z,12Z-octadecadienoyl)-sn-glycero-3-phosphoethanolamine + H2O [generic compartment 1]. Genes: PLAAT2 or PLAAT3 or PLAAT4 or PLA2G10 or PLA2G1B or PLA2G4B or PLA2G4D or PLA2G4F or PLA2G3 or PLA2G5 or PLA2G2A or PLA2G2D or PLA2G2E or PLA2G2F
- (9Z)-octadecenoate + 1-octadecanoyl-sn-glycero-3-phosphocholine + H(+) <=> 1-octadecanoyl-2-(9Z-octadecenoyl)-sn-glycero-3-phosphocholine + H2O [generic compartment 1]. Genes: PNPLA8
- 2-(9Z-octadecenoyl)-sn-glycero-3-phosphocholine + H(+) + octadecanoate <=> 1-octadecanoyl-2-(9Z-octadecenoyl)-sn-glycero-3-phosphocholine + H2O [generic compartment 1]. Genes: PNPLA8
- (5Z,8Z,11Z,14Z)-eicosatetraenoate + H(+) + sn-glycerol 3-phosphocholine <=> 2-(5Z,8Z,11Z,14Z)-eicosatetraenoyl-sn-glycero-3-phosphocholine + H2O [generic compartment 1]. Genes: ASPG or PLA2G6
- (5Z,8Z,11Z,14Z)-eicosatetraenoate + H(+) + sn-glycerol 3-phosphocholine <=> 1-(5Z,8Z,11Z,14Z-eicosatetraenoyl)-sn-glycero-3-phosphocholine + H2O [generic compartment 1]. Genes: PLA2G6
- 2 1-hexadecanoyl-sn-glycero-3-phosphocholine <=> 1,2-dihexadecanoyl-sn-glycero-3-phosphocholine + sn-glycerol 3-phosphocholine [generic compartment 1]. Genes: ASPG or PLA2G4C
- 1-octadecanoyl-sn-glycero-3-phosphocholine + H2O <=> H(+) + octadecanoate + sn-glycerol 3-phosphocholine [generic compartment 1]. Genes: LYPLA2 or ASPG
- hexadecanoate + sn-glycero-3-phosphoethanolamine + H(+) <=> 1-hexadecanoyl-sn-glycero-3-phosphoethanolamine + H2O [generic compartment 1]. Genes: ASPG
- 1-hexadecanoyl-sn-glycero-3-phosphocholine + 1-hexadecanoyl-sn-glycero-3-phosphoethanolamine <=> 1,2-dihexadecanoyl-sn-glycero-3-phosphoethanolamine + sn-glycerol 3-phosphocholine [generic compartment 1]. Genes: ASPG or PLA2G4C
- hexadecanoate + H(+) + sn-glycerol 3-phosphocholine <=> 2-hexadecanoyl-sn-glycero-3-phosphocholine + H2O [generic compartment 1]. Genes: ASPG
- 1,2-dihexadecanoyl-sn-glycero-3-phosphocholine + sn-glycerol 3-phosphocholine <=> 2 2-hexadecanoyl-sn-glycero-3-phosphocholine [generic compartment 1]. Genes: ASPG
- (9Z)-octadecenoate + H(+) + 1-hexadecanoyl-sn-glycero-3-phosphoethanolamine <=> 1-hexadecanoyl-2-(9Z-octadecenoyl)-sn-glycero-3-phosphoethanolamine + H2O [generic compartment 1]. Genes: PLB1 or PLA2G2A or PLA2G2D or PLA2G2E
- (9Z)-octadecenoate + H(+) + 1-O-hexadecyl-sn-glycero-3-phosphocholine <=> 1-O-hexadecyl-2-(9Z)-octadecenoyl-sn-glycero-3-phosphocholine + H2O [generic compartment 1]. Genes: PLB1
- (9Z)-octadecenoate + H(+) + 1-hexadecanoyl-sn-glycero-3-phospho-(1'-sn-glycerol) <=> 1-hexadecanoyl-2-(9Z-octadecenoyl)-sn-glycero-3-phospho-(1'-sn-glycerol) + H2O [generic compartment 1]. Genes: PLB1 or ABHD16A or PLA2G15 or PLA2G1B or PLA2G2A or PLA2G2D or PLA2G2F
- (9Z)-octadecenoate + 1-(9Z-octadecenoyl)-sn-glycero-3-phosphocholine + H(+) <=> 1,2-di-(9Z-octadecenoyl)-sn-glycero-3-phosphocholine + H2O [generic compartment 1]. Genes: PLB1 or PLA2G15 or PLAAT3
- (9Z,12Z)-octadecadienoate + H(+) + 1-octadecanoylglycerol <=> 1-octadecanoyl-2-(9Z,12Z)-octadecadienoyl-sn-glycerol + H2O [generic compartment 1]. Genes: PLB1
- hexadecanoate + H(+) + 2-(9Z-octadecenoyl)-sn-glycero-3-phosphate <=> 1-hexadecanoyl-2-(9Z-octadecenoyl)-sn-glycero-3-phosphate + H2O [generic compartment 1]. Genes: DDHD2 or DDHD1 or LIPH or LIPI
- 2 2-(5Z,8Z,11Z,14Z)-eicosatetraenoyl-sn-glycero-3-phosphocholine <=> 1,2-di-(5Z,8Z,11Z,14Z-eicosatetraenoyl)-sn-glycero-3-phosphocholine + sn-glycerol 3-phosphocholine [generic compartment 1]. Genes: ASPG
- (9Z)-octadecenoate + 1-(9Z-octadecenoyl)-glycerol + H(+) <=> 1,2-di-(9Z-octadecenoyl)-glycerol + H2O [generic compartment 1]. Genes: LIPA
- 2 hexadecanoate + 2 H(+) + sn-glycerol 3-phosphocholine <=> 1,2-dihexadecanoyl-sn-glycero-3-phosphocholine + 2 H2O [generic compartment 1]. Genes: PLB1
- 1,3-dihexadecanoylglycerol + (9Z)-octadecenoate + H(+) <=> 1,3-dihexadecanoyl-2-(9Z-octadecenoyl)glycerol + H2O [generic compartment 1]. Genes: PLB1
- 1-(5Z,8Z,11Z,14Z-eicosatetraenoyl)-sn-glycero-3-phosphocholine + H2O <=> H(+) + phosphocholine + 1-(5Z,8Z,11Z,14Z-eicosatetraenoyl)-sn-glycerol [generic compartment 1]. Genes: ENPP6
- hexadecanoate + 2-(4Z,7Z,10Z,13Z,16Z,19Z-docosahexaenoyl)-sn-glycero-3-phosphocholine + H(+) <=> 1-hexadecanoyl-2-(4Z,7Z,10Z,13Z,16Z,19Z-docosahexaenoyl)-sn-glycero-3-phosphocholine + H2O [generic compartment 1]. Genes: PNPLA8
- (5Z,8Z,11Z,14Z)-eicosatetraenoate + H(+) + 1-O-hexadecyl-sn-glycero-3-phosphocholine <=> 1-O-hexadecyl-2-(5Z,8Z,11Z,14Z)-eicosatetraenoyl-sn-glycero-3-phosphocholine + H2O [generic compartment 1]. Genes: PLA2G6 or PLA2G4A or PLA2G4C or PLA2G4F
- hexadecanoate + 1-(5Z,8Z,11Z,14Z-eicosatetraenoyl)-sn-glycero-3-phosphocholine + H(+) <=> 1-(5Z,8Z,11Z,14Z-eicosatetraenoyl)-2-hexadecanoyl-sn-glycero-3-phosphocholine + H2O [generic compartment 1]. Genes: PLA2G4A
- (5Z,8Z,11Z,14Z)-eicosatetraenoate + 1-(5Z,8Z,11Z,14Z-eicosatetraenoyl)-sn-glycero-3-phosphocholine + H(+) <=> 1,2-di-(5Z,8Z,11Z,14Z-eicosatetraenoyl)-sn-glycero-3-phosphocholine + H2O [generic compartment 1]. Genes: PLA2G4A
- ADP + H(+) + 1-(9Z-octadecenoyl)-sn-glycero-3-phosphate <=> ATP + 1-(9Z-octadecenoyl)-sn-glycerol [generic compartment 1]. Genes: AGK
- 1-octadecanoyl-2-(9Z,12Z,15Z-octadecatrienoyl)-sn-glycero-3-phosphocholine + glycerol <=> 1-octadecanoyl-sn-glycero-3-phosphocholine + 1-(9Z,12Z,15Z-octadecatrienoyl)-glycerol [generic compartment 1]. Genes: PLA2G4A
- 1-(9Z-octadecenoyl)-sn-glycerol + H(+) + phosphocholine <=> 1-(9Z-octadecenoyl)-sn-glycero-3-phosphocholine + H2O [generic compartment 1]. Genes: ABHD12 or ENPP6
- 1-octadecanoyl-sn-glycero-3-phosphocholine + 1-(5Z,8Z,11Z,14Z-eicosatetraenoyl)-glycerol <=> 1-octadecanoyl-2-(5Z,8Z,11Z,14Z-eicosatetraenoyl)-sn-glycero-3-phosphocholine + glycerol [generic compartment 1]. Genes: PLA2G4A
- 1-hexadecanoyl-3-octadecanoyl-sn-glycerol + (9Z)-octadecenoate + H(+) <=> 1-hexadecanoyl-2-(9Z)-octadecenoyl-3-octadecanoyl-sn-glycerol + H2O [generic compartment 1]. Genes: PLB1
- hexadecanoate + 2-(9Z-octadecenoyl)-3-octadecanoyl-sn-glycerol + H(+) <=> 1-hexadecanoyl-2-(9Z)-octadecenoyl-3-octadecanoyl-sn-glycerol + H2O [generic compartment 1]. Genes: PLB1
- 1-hexadecanoyl-2-(9Z)-octadecenoyl-3-octadecanoyl-sn-glycerol + H2O <=> H(+) + octadecanoate + 1-hexadecanoyl-2-(9Z-octadecenoyl)-sn-glycerol [generic compartment 1]. Genes: PLB1
- 1-(9Z,12Z)-octadecadienoyl-sn-glycero-3-phosphocholine + H2O <=> H(+) + phosphocholine + 1-(9Z,12Z-octadecadienoyl)-sn-glycerol [generic compartment 1]. Genes: ENPP6
- (9Z)-octadecenoate + 1-(9Z-octadecenoyl)-sn-glycero-3-phospho-(1'-sn-glycerol) + H(+) <=> 1,2-di-(9Z-octadecenoyl)-sn-glycero-3-phospho-(1'-sn-glycerol) + H2O [generic compartment 1]. Genes: PLA2G4A
- 1-dodecanoylglycerol + H(+) + phosphocholine <=> 1-dodecanoyl-sn-glycero-3-phosphocholine + H2O [generic compartment 1]. Genes: ENPP6
- 1-decanoyl-sn-glycero-3-phosphate + H(+) + choline <=> 1-decanoyl-sn-glycero-3-phosphocholine + H2O [generic compartment 1]. Genes: ENPP2
- 1-(9Z,12Z)-octadecadienoyl-sn-glycero-3-phosphocholine + H2O <=> H(+) + 1-(9Z,12Z)-octadecadienoyl-sn-glycero-3-phosphate + choline [generic compartment 1]. Genes: ENPP2
- 1-(5Z,8Z,11Z,14Z-eicosatetraenoyl)-sn-glycero-3-phosphate + H(+) + choline <=> 1-(5Z,8Z,11Z,14Z-eicosatetraenoyl)-sn-glycero-3-phosphocholine + H2O [generic compartment 1]. Genes: ENPP2
- 1-O-hexadecyl-sn-glycero-3-phosphate + H(+) + choline <=> 1-O-hexadecyl-sn-glycero-3-phosphocholine + H2O [generic compartment 1]. Genes: GDPD3 or ENPP2 or GDPD1
- 9-hydroperoxy-10E-octadecenoate + 1-hexadecanoyl-sn-glycero-3-phosphocholine + H(+) <=> 1-hexadecanoyl-2-[9-hydroperoxy-(10E-octadecenoyl)]-sn-glycero-3-phosphocholine + H2O [generic compartment 1]. Genes: PLA2G7
- (8E,10S)-10-hydroperoxy-octadeca-8-enoate + 1-hexadecanoyl-sn-glycero-3-phosphocholine + H(+) <=> 1-hexadecanoyl-2-(10-hydroperoxy-8E-octadecenoyl)-sn-glycero-3-phosphocholine + H2O [generic compartment 1]. Genes: PLA2G7
- glutarate + 1-hexadecanoyl-sn-glycero-3-phosphocholine + H(+) <=> 1-hexadecanoyl-2-glutaroyl-sn-glycero-3-phosphocholine + H2O [generic compartment 1]. Genes: ABHD3 or PLA2G7
- ADP + 1-O-hexadecyl-2-desoxy-2-amino-sn-glycero-3-phosphate + H(+) <=> ATP + 1-O-hexadecyl-2-amino-sn-glycerol [generic compartment 1]. Genes: SPHK1
- 1-hexadecanoyl-sn-glycero-3-phosphocholine + H(+) + 9-oxononanoate <=> 1-hexadecanoyl-2-(9-oxononanoyl)-sn-glycero-3-phosphocholine + H2O [generic compartment 1]. Genes: ABHD3 or PLA2G7
- 1-O-octadecyl-sn-glycero-3-phosphocholine + H(+) + acetate <=> 1-O-octadecyl-2-acetyl-sn-glycero-3-phosphocholine + H2O [generic compartment 1]. Genes: PLA2G7
- hexadecanoate + 2-(5Z,8Z,11Z,14Z)-eicosatetraenoyl-sn-glycero-3-phospho-L-serine + H(+) <=> 1-hexadecanoyl-2-(5Z,8Z,11Z,14Z-eicosatetraenoyl)-sn-glycero-3-phospho-L-serine + H2O [generic compartment 1]. Genes: PLA1A
- propanoate + 1-hexadecanoyl-sn-glycero-3-phosphocholine + H(+) <=> 1-hexadecanoyl-2-propionyl-sn-glycero-3-phosphocholine + H2O [generic compartment 1]. Genes: PLA2G7
- 1-hexadecanoyl-sn-glycero-3-phosphocholine + H(+) + butanoate <=> 1-hexadecanoyl-2-butanoyl-sn-glycero-3-phosphocholine + H2O [generic compartment 1]. Genes: PLA2G7
- 1-hexadecanoyl-sn-glycero-3-phosphocholine + H(+) + pentanoate <=> 1-hexadecanoyl-2-pentanoyl-sn-glycero-3-phosphocholine + H2O [generic compartment 1]. Genes: PLA2G7
- 1-hexadecanoyl-sn-glycero-3-phosphocholine + H(+) + acetate <=> 1-hexadecanoyl-2-acetyl-sn-glycero-3-phosphocholine + H2O [generic compartment 1]. Genes: PLA2G7
- (5Z,8Z,11Z,14Z)-eicosatetraenoate + 1-octadecanoyl-sn-glycero-3-phospho-(1D-myo-inositol) + H(+) <=> 1-octadecanoyl-2-(5Z,8Z,11Z,14Z-eicosatetraenoyl)-sn-glycero-3-phospho-(1D-myo-inositol) + H2O [generic compartment 1]. Genes: PLA2G5
- (9Z)-octadecenoate + 1-(9Z-octadecenoyl)-sn-glycerol + H(+) <=> 1,2-di-(9Z-octadecenoyl)-sn-glycerol + H2O [generic compartment 1]. Genes: PLB1
- a N-[omega-(9Z,12Z)-octadecadienoyloxy]-acylsphin-4E-enine + O2 <=> a N-[omega-(9R)-hydroperoxy-(10E,12Z)-octadecadienoyloxy]-acylsphin-4E-enine [generic compartment 1]. Genes: ALOX12B
- a N-[omega-(9R)-hydroperoxy-(10E,12Z)-octadecadienoyloxy]-acylsphin-4E-enine <=> a N-[omega-(9R,10R)-epoxy-(13R)-hydroxy-(11E)-octadecenoyloxy]-acylsphing-4E-enine [generic compartment 1]. Genes: ALOXE3
- 7R-hydroxy-5S,6S-epoxy-(8Z,11Z,14Z)-eicosatrienoate <=> (5S)-hydroperoxy-(6E,8Z,11Z,14Z)-eicosatetraenoate [generic compartment 1]. Genes: ALOXE3
- 1-hexadecanoyl-2-(9Z-octadecenoyl)-sn-glycerol + phosphate <=> 1-hexadecanoyl-2-(9Z-octadecenoyl)-sn-glycero-3-phosphate + H2O [generic compartment 1]. Genes: LPIN1 or PLPP1
- (5Z,8Z,11Z,14Z)-eicosatetraenoate + 2-O-hexadecyl-sn-glycero-3-phosphocholine + H(+) <=> 1-(5Z,8Z,11Z,14Z-eicosatetraenoyl)-2-O-hexadecyl-sn-glycero-3-phosphocholine + H2O [generic compartment 1]. Genes: PLA2G4A or PLA2G4F
- sphing-4-enine + eicosanoate <=> N-eicosanoyl-sphing-4-enine + H2O [generic compartment 1]. Genes: ACER2
- sphing-4-enine + tetradecanoate <=> N-tetradecanoylsphing-4-enine + H2O [generic compartment 1]. Genes: ACER2 or ASAH1 or ASAH2
- (9Z)-octadecenoate + sphing-4-enine <=> N-(9Z-octadecenoyl)-sphing-4-enine + H2O [generic compartment 1]. Genes: ACER1 or ACER2 or ACER3 or ASAH1 or ASAH2
- (4R)-hydroxysphinganine + dodecanoate <=> N-dodecanoyl-(4R)-hydroxysphinganine + H2O [generic compartment 1]. Genes: ASAH1
- (9Z,12Z,15Z)-octadecatrienoate + 1-octadecanoyl-sn-glycero-3-phosphocholine + H(+) <=> 1-octadecanoyl-2-(9Z,12Z,15Z-octadecatrienoyl)-sn-glycero-3-phosphocholine + H2O [generic compartment 1]. Genes: PLA2G4A
- 1-O-methyl (5Z,8Z,10E,12R,14Z)-hydroperoxyiecosatetraenoate <=> 1-O-methyl-(5Z,8Z,11Z,14Z)-eicosatetraenoate + O2 [generic compartment 1]. Genes: ALOX12B
- (9Z)-octadecenoate + H(+) + 2-acetyl-sn-glycero-3-phosphocholine <=> 1-O-(9Z)-octadecenoyl-2-O-acetyl-sn-glycero-3-phosphocholine + H2O [generic compartment 1]. Genes: ASPG
- (12S)-hydroperoxy-(5Z,8Z,10E)-eicosatrienoate <=> (5Z,8Z,11Z)-eicosatrienoate + O2 [generic compartment 1]. Genes: ALOX12
- 10R-hydroperoxy-(6Z,8E,12Z)-octadecatrienoate <=> (6Z,9Z,12Z)-octadecatrienoate + O2 [generic compartment 1]. Genes: ALOX12B
- hexadecanoate + H(+) + 2-(5Z,8Z,11Z,14Z)-eicosatetraenoyl-sn-glycero-3-phosphoethanolamine <=> 1-hexadecanoyl-2-(5Z,8Z,11Z,14Z-eicosatetraenoyl)-sn-glycero-3-phosphoethanolamine + H2O [generic compartment 1]. Genes: PLAAT1 or PLAAT2 or PLAAT3 or PLAAT4
- a 1-acyl-2-hexadecanoyl-sn-glycero-3-phospho-(1D-myo-inositol) + sn-glycerol 3-phosphocholine <=> 1-hexadecanoyl-sn-glycero-3-phosphocholine + a 1-acyl-sn-glycero-3-phospho-(1D-myo-inositol) [generic compartment 1]. Genes: ASPG
- N-hexadecanoyl-1,2-di-(9Z-octadecenoyl)-sn-glycero-3-phosphoethanolamine + hexadecanoyl-sn-glycero-3-phosphocholine <=> 1,2-dihexadecanoyl-sn-glycero-3-phosphocholine + 1,2-di-(9Z-octadecenoyl)-sn-glycero-3-phosphoethanolamine [generic compartment 1]. Genes: PLAAT1 or PLAAT3
- a 2-acyl-sn-glycero-3-phosphocholine + 1,2-dihexadecanoyl-sn-glycero-3-phosphocholine <=> a 1-hexadecanoyl-2-acyl-sn-glycero-3-phosphocholine + 2-hexadecanoyl-sn-glycero-3-phosphocholine [generic compartment 1]. Genes: PLAAT1
- H(+) + acetate + 1-O-tetradecyl-sn-glycero-3-phosphocholine <=> 1-O-tetradecyl-2-acetyl-sn-glycero-3-phosphocholine + H2O [generic compartment 1]. Genes: PLA2G7
- 1-O-dodecyl-sn-glycero-3-phosphocholine + H(+) + acetate <=> 1-O-dodecyl-2-acetyl-sn-glycero-3-phosphocholine + H2O [generic compartment 1]. Genes: PLA2G7
- 1-O-decyl-2-acetyl-sn-glycero-3-phosphocholine + H2O <=> 1-O-decyl-sn-glycero-3-phosphocholine + H(+) + acetate [generic compartment 1]. Genes: PLA2G7
- hexadecanoate + hexadecanoyl-sn-glycero-3-phosphocholine <=> 1,2-dihexadecanoyl-sn-glycero-3-phosphocholine + H2O [generic compartment 1]. Genes: LIPC or LIPG or LPL or PLAAT3
- 1-hexadecanoyl-sn-glycero-3-phosphocholine + H(+) + nonanedioate <=> 1-hexadecanoyl-2-nonadioyl-sn-glycero-3-phosphocholine + H2O [generic compartment 1]. Genes: ABHD3
- a 1-O-(1Z-alkenyl)-sn-glycero-3-phosphoethanolamine + 1-O-hexadecyl-2-acetyl-sn-glycero-3-phosphocholine <=> 1-O-(1Z-alkenyl)-2-acetyl-sn-glycero-3-phosphoethanolamine + 1-O-hexadecyl-sn-glycero-3-phosphocholine [generic compartment 1]. Genes: PAFAH2
- 1-hexanoyl-sn-glycero-3-phosphocholine + H2O <=> 1-hexanoyl-sn-glycero-3-phosphate + H(+) + choline [generic compartment 1]. Genes: ENPP2
- N-(acetyl)-sphing-4-enine + H(+) + 1-O-hexadecyl-sn-glycero-3-phosphocholine <=> sphing-4-enine + 1-O-hexadecyl-2-acetyl-sn-glycero-3-phosphocholine [generic compartment 1]. Genes: PAFAH2
- H(+) + 1,2-didecanoyl-sn-glycero-3-phosphate + choline <=> 1,2-didecanoyl-sn-glycero-3-phosphocholine + H2O [generic compartment 1]. Genes: ENPP2
- H(+) + 1,2-dioctanoyl-sn-glycero-3-phosphate + choline <=> 1,2-dioctanoyl-sn-glycero-3-phosphocholine + H2O [generic compartment 1]. Genes: ENPP2
- ethanolamine + 1-hexadecanoyl-2-(4Z,7Z,10Z,13Z,16Z,19Z-docosahexaenoyl)-sn-glycero-3-phosphoserine <=> 1-hexadecanoyl-2-(4Z,7Z,10Z,13Z,16Z,19Z-docosahexaenoyl)-sn-glycero-3-phosphoethanolamine + L-serine [generic compartment 1]. Genes: PTDSS2
- ethanolamine + 1-octadecanoyl-2-(4Z,7Z,10Z,13Z,16Z,19Z-docosahexaenoyl)-sn-glycero-3-phosphoserine <=> 1-octadecanoyl-2-(4Z,7Z,10Z,13Z,16Z,19Z-docosahexaenoyl)-sn-glycero-3-phosphoethanolamine + L-serine [generic compartment 1]. Genes: PTDSS2
- ethanolamine + 1-(1Z-octadecenyl)-2-(4Z,7Z,10Z,13Z,16Z,19Z-docosahexaenoyl)-sn-glycero-3-phospho-L-serine <=> 1-(1Z-octadecenyl)-2-(4Z,7Z,10Z,13Z,16Z,19Z-docosahexaenoyl)-sn-glycero-3-phosphoethanolamine + L-serine [generic compartment 1]. Genes: PTDSS2
- ethanolamine + 1-octadecanoyl-2-(5Z,8Z,11Z,14Z)-eicosatetraenoyl-sn-glycero-3-phosphoserine <=> 1-octadecanoyl-2-(5Z,8Z,11Z,14Z)-eicosatetraenoyl-sn-glycero-3-phosphoethanolamine + L-serine [generic compartment 1]. Genes: PTDSS2
- a 1-O-(1Z-alkenyl)-sn-glycero-3-phosphate + choline <=> a 1-O-(1Z-alkenyl)-sn-glycero-3-phosphocholine + H2O [generic compartment 1]. Genes: ENPP2
- NADH + H(+) + 15-oxo-(5S,6R)-dihydroxy-(7E,9E,11Z)-eicosatrienoate <=> NAD(+) + (5S,6R,15S)-trihydroxy-(7E,9E,11Z)-eicosatrienoate [generic compartment 1]. Genes: HPGD
- ethanolamine + 1-(1Z-octadecenyl)-2-(9Z-octadecenoyl)-sn-glycero-3-phospho-L-serine <=> 1-(1Z-octadecenyl)-2-(9Z-octadecenoyl)-sn-glycero-3-phosphoethanolamine + L-serine [generic compartment 1]. Genes: PTDSS2
- ethanolamine + 1-(1Z-octadecenyl)-2-(5Z,8Z,11Z,14Z-eicosatetraenoyl)-sn-glycero-3-phospho-L-serine <=> 1-(1Z-octadecenyl)-2-(5Z,8Z,11Z,14Z- eicosatetraenoyl)-sn-glycero-3-phosphoethanolamine + L-serine [generic compartment 1]. Genes: PTDSS2
- ADP + 1-O-hexadecyl-sn-glycero-3-phosphate + H(+) <=> ATP + 1-O-hexadecyl-sn-glycerol [generic compartment 1]. Genes: DGKA or DGKQ or DGKZ
- ADP + 1-O-hexadecyl-2-acetyl-sn-glycero-3-phosphate + H(+) <=> ATP + 1-O-hexadecyl-2-acetyl-sn-glycerol [generic compartment 1]. Genes: DGKA or DGKQ or DGKZ
- 1-O-(9Z-octadecenyl)-sn-glycero-3-phosphate + H(+) + choline <=> 1-O-(9Z-octadecenyl)-sn-glycero-3-phosphocholine + H2O [generic compartment 1]. Genes: ENPP2
- propanoate + H(+) + 1-O-hexadecyl-sn-glycero-3-phosphocholine <=> 1-O-hexadecyl-2-propanoyl-sn-glycero-3-phosphocholine + H2O [generic compartment 1]. Genes: PAFAH2
- H(+) + butanoate + 1-O-hexadecyl-sn-glycero-3-phosphocholine <=> 1-O-hexadecyl-2-butanoyl-sn-glycero-3-phosphocholine + H2O [generic compartment 1]. Genes: PAFAH2
- 1-O-hexadecyl-2-succinyl-sn-glycero-3-phosphocholine + H2O <=> H(+) + succinate + 1-O-hexadecyl-sn-glycero-3-phosphocholine [generic compartment 1]. Genes: PAFAH2
- glutarate + H(+) + 1-O-hexadecyl-sn-glycero-3-phosphocholine <=> 1-O-hexadecyl-2-glutaryl-sn-glycero-3-phosphocholine + H2O [generic compartment 1]. Genes: PAFAH2
- 1-O-hexadecyl-sn-glycero-3-phosphate + H(+) + acetate <=> 1-O-hexadecyl-2-acetyl-sn-glycero-3-phosphate + H2O [generic compartment 1]. Genes: PAFAH1B2 or PAFAH1B3
- 1-O-hexadecyl-2-acetyl-sn-glycero-3-phosphoethanolamine + H2O <=> H(+) + acetate + 1-O-hexadecyl-sn-glycero-3-phosphoethanolamine [generic compartment 1]. Genes: PAFAH1B2
- a 2-acyl-sn-glycero-3-phosphocholine + H2O <=> a 2-acyl-sn-glycerol 3-phosphate + choline [generic compartment 1]. Genes: ENPP2
- a 2-acyl-sn-glycerol 3-phosphate + L-serine <=> a 2-acyl-sn-glycero-3-phospho-L-serine + H2O [generic compartment 1]. Genes: ENPP2
- a 2-acyl-sn-glycero-3-phosphocholine + (9Z)-octadecenoate <=> a 1-(9Z-octadecenoyl)-2-acyl-sn-glycero-3-phosphocholine + H2O [generic compartment 1]. Genes: LYPLA1
- adenosine 3',5'-bisphosphate + 1,2-diacyl-3-(3-O-sulfo-beta-D-galactosyl)-sn-glycerol <=> 3'-phosphoadenylyl sulfate + a 1,2-diacyl-3-O-(beta-D-galactosyl)-sn-glycerol [generic compartment 1]. Genes: GAL3ST1
- (9Z)-octadecenoate + H(+) + 1-hexadecanoyl-sn-glycero-3-phospho-L-serine <=> 1-hexadecanoyl-2-(9Z-octadecenoyl)-sn-glycero-3-phospho-L-serine + H2O [generic compartment 1]. Genes: ABHD16A or PLA2G10 or PLA2G2F
- 1-O-methyl-(9Z,12Z)-octadecadienoate + O2 <=> 1-O-methyl-(13S)-hydroperoxy-(9Z,11E)-octadecadienoate [generic compartment 1]. Genes: ALOX12B
- CMP + ganglioside GM2 (d18:1(4E)/18:0) + H(+) <=> CMP-N-acetyl-beta-neuraminate + ganglioside GA2 (d18:1(4E)/18:0) [generic compartment 1]. Genes: ST3GAL5
- CMP + N-acetyl-alpha-neuraminosyl-(2->3)-beta-D-galactosyl-(1<->1')-ceramide <=> CMP-N-acetyl-beta-neuraminate + a beta-D-Gal-(1<->1')-ceramide [generic compartment 1]. Genes: ST3GAL5
- CMP + H(+) + ganglioside GM1 (d18:1(4E)/18:0) <=> CMP-N-acetyl-beta-neuraminate + ganglioside GA1 (d18:1(4E)/18:0) [generic compartment 1]. Genes: ST3GAL5
- N-hexadecanoyl-sphinganine-1-phosphocholine + a 1,2-diacyl-sn-glycerol <=> a 1,2-diacyl-sn-glycero-3-phosphocholine + N-hexadecanoylsphinganine [generic compartment 1]. Genes: SGMS2 or SGMS1
- acetyl-[ACP] + carboxyacetyl-[acyl-carrier protein] <=> 3-oxobutanoyl-[ACP] + holo-[ACP] + CO2 [generic compartment 1]. Genes: FASN
- 3-oxobutanoyl-[ACP] + NADPH <=> (3R)-hydroxybutanoyl-[ACP] + NADP(+) [generic compartment 1]. Genes: FASN
- (3R)-hydroxybutanoyl-[ACP] <=> (2E)-butenoyl-[ACP] + H2O [generic compartment 1]. Genes: FASN
- (2E)-butenoyl-[ACP] + NADPH <=> butanoyl-[ACP] + NADP(+) [generic compartment 1]. Genes: FASN or MECR
- butanoyl-[ACP] + carboxyacetyl-[acyl-carrier protein] <=> 3-oxohexanoyl-[ACP] + holo-[ACP] + CO2 [generic compartment 1]. Genes: FASN or OXSM
- 3-oxohexanoyl-[ACP] + NADPH <=> (3R)-hydroxyhexanoyl-[ACP] + NADP(+) [generic compartment 1]. Genes: FASN
- (3R)-hydroxyhexanoyl-[ACP] <=> (2E)-hexenoyl-[ACP] + H2O [generic compartment 1]. Genes: FASN or HTD2
- (2E)-hexenoyl-[ACP] + NADPH <=> hexanoyl-[ACP] + NADP(+) [generic compartment 1]. Genes: FASN or MECR
- hexanoyl-[ACP] + carboxyacetyl-[acyl-carrier protein] <=> 3-oxooctanoyl-[ACP] + holo-[ACP] + CO2 [generic compartment 1]. Genes: FASN or OXSM
- 3-oxooctanoyl-[ACP] + NADPH <=> (3R)-hydroxyoctanoyl-[ACP] + NADP(+) [generic compartment 1]. Genes: FASN
- (3R)-hydroxyoctanoyl-[ACP] <=> (2E)-octenoyl-[ACP] + H2O [generic compartment 1]. Genes: FASN
- (2E)-octenoyl-[ACP] + NADPH <=> octanoyl-[ACP] + NADP(+) [generic compartment 1]. Genes: FASN or MECR
- octanoyl-[ACP] + carboxyacetyl-[acyl-carrier protein] <=> 3-oxodecanoyl-[ACP] + holo-[ACP] + CO2 [generic compartment 1]. Genes: FASN or OXSM
- 3-oxodecanoyl-[ACP] + NADPH <=> (3R)-hydroxydecanoyl-[ACP] + NADP(+) [generic compartment 1]. Genes: FASN
- (3R)-hydroxydecanoyl-[ACP] <=> (2E)-decenoyl-[ACP] + H2O [generic compartment 1]. Genes: FASN or HTD2
- (2E)-decenoyl-[ACP] + NADPH <=> decanoyl-[ACP] + NADP(+) [generic compartment 1]. Genes: FASN or MECR
- decanoyl-[ACP] + carboxyacetyl-[acyl-carrier protein] <=> 3-oxododecanoyl-[ACP] + holo-[ACP] + CO2 [generic compartment 1]. Genes: FASN or OXSM
- 3-oxododecanoyl-[ACP] + NADPH <=> (3R)-hydroxydodecanoyl-[ACP] + NADP(+) [generic compartment 1]. Genes: FASN
- (3R)-hydroxydodecanoyl-[ACP] <=> (2E)-dodecenoyl-[ACP] + H2O [generic compartment 1]. Genes: FASN
- (2E)-dodecenoyl-[ACP] + NADPH <=> NADP(+) + Dodecanoyl-[acyl-carrier protein] [generic compartment 1]. Genes: FASN or MECR
- 3-oxotetradecanoyl-[ACP] + holo-[ACP] + CO2 <=> Dodecanoyl-[acyl-carrier protein] + carboxyacetyl-[acyl-carrier protein] [generic compartment 1]. Genes: FASN or OXSM
- 3-oxotetradecanoyl-[ACP] + NADPH <=> (3R)-hydroxytetradecanoyl-[ACP] + NADP(+) [generic compartment 1]. Genes: FASN
- (3R)-hydroxytetradecanoyl-[ACP] <=> (2E)-tetradecenoyl-[ACP] + H2O [generic compartment 1]. Genes: FASN
- (2E)-tetradecenoyl-[ACP] + NADPH <=> tetradecanoyl-[ACP] + NADP(+) [generic compartment 1]. Genes: FASN or MECR
- tetradecanoyl-[ACP] + carboxyacetyl-[acyl-carrier protein] <=> 3-oxohexadecanoyl-[ACP] + holo-[ACP] + CO2 [generic compartment 1]. Genes: FASN or OXSM
- 3-oxohexadecanoyl-[ACP] + NADPH <=> (3R)-hydroxyhexadecanoyl-[ACP] + NADP(+) [generic compartment 1]. Genes: FASN
- (3R)-hydroxyhexadecanoyl-[ACP] <=> (2E)-hexadecenoyl-[ACP] + H2O [generic compartment 1]. Genes: FASN
- (2E)-hexadecenoyl-[ACP] + NADPH <=> hexadecanoyl-[ACP] + NADP(+) [generic compartment 1]. Genes: FASN or MECR
- hexadecanoyl-[ACP] + carboxyacetyl-[acyl-carrier protein] <=> 3-oxooctadecanoyl-[ACP] + holo-[ACP] + CO2 [generic compartment 1]. Genes: FASN
- 3-oxooctadecanoyl-[ACP] + NADPH <=> (3R)-hydroxyoctadecanoyl-[ACP] + NADP(+) [generic compartment 1]. Genes: FASN
- (3R)-hydroxyoctadecanoyl-[ACP] <=> (2E)-octadecenoyl-[ACP] + H2O [generic compartment 1]. Genes: FASN
- (2E)-octadecenoyl-[ACP] + NADPH <=> octadecanoyl-[ACP] + NADP(+) [generic compartment 1]. Genes: FASN
- UDP + a neolactoside IV(3)-beta-[Gal-beta-(1->3)-GlcNAc]-nLc4Cer(d18:1(4E)) <=> UDP-alpha-D-galactose + a neolactoside IV(3)-beta-GlcNAc-nLc4Cer(d18:1(4E)) [generic compartment 1]. Genes: B3GALT2
- CMP + a ganglioside GD1alpha (d18:1(4E)) <=> CMP-N-acetyl-beta-neuraminate + a ganglioside GM1b (d18:1(4E)) [generic compartment 1]. Genes: ST6GALNAC3 or ST6GALNAC4 or ST6GALNAC5 or ST6GALNAC6
- UDP + an isogloboside iGb3Cer (d18:1(4E)) <=> UDP-alpha-D-galactose + a beta-D-Gal-(1->4)-beta-D-Glc-(1<->1)-Cer(d18:1(4E)) [generic compartment 1]. Genes: A3GALT2
- NADH + 5alpha-pregnane-3,20-dione + H(+) <=> NAD(+) + 5alpha-pregnan-20beta-ol-3-one [generic compartment 1]. Genes: HSD17B10
- NADH + pregn-4-ene-3,11,20,21-tetraone + H(+) <=> NAD(+) + 11-dehydrocorticosterone [generic compartment 1]. Genes: HSD17B10
- NADH + H(+) + 3beta-hydroxy-7-oxo-5beta-cholan-24-oate <=> NAD(+) + 3beta,7beta-dihydroxy-5beta-cholan-24-oate [generic compartment 1]. Genes: HSD17B10
- NADH + H(+) + 7-oxolithocholate <=> NAD(+) + ursodeoxycholate [generic compartment 1]. Genes: HSD17B10
- GDP + a ganglioside Fuc-GM1 (d18:1(4E)) <=> a ganglioside GM1 (d18:1(4E)) + GDP-beta-L-fucose [generic compartment 1]. Genes: FUT2
- GDP + a globoside Globo-H (d18:1(4E)) <=> GDP-beta-L-fucose + a globoside GalGb4Cer (d18:1(4E)) [generic compartment 1]. Genes: FUT2
- reduced [NADPH--hemoprotein reductase] + all-trans-retinal + O2 <=> oxidized [NADPH--hemoprotein reductase] + all-trans-retinoate + H2O [generic compartment 1]. Genes: CYP1A1 or CYP1A2 or CYP1B1
- reduced [NADPH--hemoprotein reductase] + all-trans-retinol + O2 <=> oxidized [NADPH--hemoprotein reductase] + all-trans-retinal + 2 H2O [generic compartment 1]. Genes: CYP1A1 or CYP1A2 or CYP1B1 or CYP2D6 or CYP3A4 or CYP3A5
- a 1,2-diacyl-sn-glycero-3-phosphoethanolamine + N-hexadecanoylsphinganine <=> a 1,2-diacyl-sn-glycerol + N-hexadecanoyl-sphinganine-1-phosphoethanolamine [generic compartment 1]. Genes: SAMD8 or SGMS2
- a 1,2-diacyl-sn-glycerol + N-hexadecanoyl-(4R)-hydroxysphinganine-phosphocholine <=> a 1,2-diacyl-sn-glycero-3-phosphocholine + N-hexadecanoyl-(4R)-hydroxysphinganine [generic compartment 1]. Genes: SGMS2 or SGMS1
- a 1,2-diacyl-sn-glycero-3-phosphoethanolamine + N-hexadecanoyl-(4R)-hydroxysphinganine <=> a 1,2-diacyl-sn-glycerol + N-hexadecanoyl-(4R)-hydroxysphinganine-1-phosphoethanolamine [generic compartment 1]. Genes: SAMD8 or SGMS2
- NADH + 17beta-hydroxy-5alpha-androstan-3-one + H(+) <=> 5alpha-androstane-3beta,17beta-diol + NAD(+) [generic compartment 1]. Genes: HSD17B6 or HSD3B1
- (5Z,8Z,11Z,14Z)-eicosatetraenoyl-CoA + 1-(9Z-octadecenoyl)-sn-glycero-3-phospho-(1D-myo-inositol) <=> CoA + 1-(9Z-octadecenoyl)-2-(5Z,8Z,11Z,14Z-eicosatetraenoyl)-sn-glycero-3-phospho-1D-myo-inositol [generic compartment 1]. Genes: AGPAT3 or AGPAT5
- 1-heptadecanoyl-sn-glycero-3-phosphate + (5Z,8Z,11Z,14Z)-eicosatetraenoyl-CoA <=> CoA + 1-heptadecanoyl-2-(5Z,8Z,11Z,14Z)-eicosatetraenoyl-sn-glycero-3-phosphate [generic compartment 1]. Genes: AGPAT3
- (5Z,8Z,11Z,14Z)-eicosatetraenoate + O2 <=> (15R)-hydroperoxy-(5Z,8Z,11Z,13E)-eicosatetraenoate [generic compartment 1]. Genes: PTGS2
- 1,2-di-(9Z-octadecenoyl)-sn-glycero-3-phospho-(1'-sn-glycerol) + phosphate <=> 1,2-di-(9Z-octadecenoyl)-sn-glycero-3-phospho-(1'-sn-glycerol-3'-phosphate) + H2O [generic compartment 1]. Genes: PTPMT1
- 1,2-dioctanoyl-sn-glycero-3-phospho-(1D-myo-inositol) + phosphate <=> 1,2-dioctanoyl-sn-glycero-3-phospho-(1D-myo-inositol-5-phosphate) + H2O [generic compartment 1]. Genes: PTPMT1
- a 1-acyl-2-hexanoyl-sn-glycero-3-phospho-(1D-myo-inositol) + phosphate <=> a 1-acyl-2-hexanoyl-sn-glycero-3-phospho-(1D-myo-inositol-5-phosphate) + H2O [generic compartment 1]. Genes: PTPMT1
- 1,2-dioctanoyl-sn-glycero-3-phospho-(1D-myo-inositol) + phosphate <=> 1,2-dioctanoyl-sn-glycero-3-phospho-(1-D-myo-inositol-3-phosphate) + H2O [generic compartment 1]. Genes: MTMR1 or MTMR2 or MTMR6 or MTM1 or MTMR3 or MTMR4
- 1,2-dibutyryl-sn-glycero-3-phospho-(1D-myo-inositol) + phosphate <=> 1,2-dibutyryl-sn-glycero-3-phospho-(1D-myo-inositol-5-phosphate) + H2O [generic compartment 1]. Genes: PTPMT1
- (5Z,8Z,11Z,14Z)-eicosatetraenoyl-CoA + 1-octadecanoyl-sn-glycero-3-phosphate <=> CoA + 1-octadecanoyl-2-(5Z,8Z,11Z,14Z-eicosatetraenoyl)-sn-glycero-3-phosphate [generic compartment 1]. Genes: AGPAT3
- hexadecanoyl-CoA + 1-(9Z-octadecenoyl)-sn-glycero-3-phosphate <=> CoA + 1-hexadecanoyl-2-(9Z-octadecenoyl)-sn-glycero-3-phosphate [generic compartment 1]. Genes: AGPAT3 or AGPAT5
- (9Z)-octadecenoate + 3-(9Z-octadecenoyl)-sn-glycerol + H(+) <=> 2,3-di-(9Z)-octadecenoyl-sn-glycerol + H2O [generic compartment 1]. Genes: PLB1
- 1,2-dioctanoyl-sn-glycero-3-diphosphate + H2O <=> H(+) + 1,2-dioctanoyl-sn-glycero-3-phosphate + phosphate [generic compartment 1]. Genes: PLPP4 or PLPP5
